A KEGG organism pathway
Organism: Anaerolinea thermophila (Prokaryotes > Bacteria > Chloroflexota > Anaerolinea)
Genes are placed on KEGG's reference pathway by orthology. The organism may not use every step.

## Reactions
  L-Glutamate => L-Glutamyl 5-phosphate. ATP + L-Glutamate <=> ADP + L-Glutamyl 5-phosphate (R00239, EC 2.7.2.11). Catalysed by glutamate 5-kinase: proB (ANT_12190).
  L-Glutamyl 5-phosphate => L-Glutamate 5-semialdehyde. L-Glutamate 5-semialdehyde + Orthophosphate + NADP+ <=> L-Glutamyl 5-phosphate + NADPH + H+ (R03313, EC 1.2.1.41). Catalysed by glutamate-5-semialdehyde dehydrogenase: proA (ANT_12200).

This pathway is Carbapenem biosynthesis - Anaerolinea thermophila.
KEGG pathway atm00332
Class: Metabolism > Biosynthesis of other secondary metabolites
